Organism: Trifolium pratense
Source: MapMan bin assignment (PLAZA 5.0)

Component ELF7/PAF1 (1):
TPR.G26938

Component VIP4/LEO1 (1):
TPR.G11937

Component VIP5/RTF1 (3):
TPR.G12063, TPR.G30857, TPR.G34103

Component VIP6/CTR9 (1):
TPR.G28668

Component CDC73/PHP (1):
TPR.G37926

Component VIP3/SKI8 (1):
TPR.G9439

MapMan bin: RNA biosynthesis > RNA polymerase II-dependent transcription > transcription elongation > PAF1C transcription initiation and elongation complex
Identifier: 15.3.5.1
Parent bin: RNA biosynthesis > RNA polymerase II-dependent transcription > transcription elongation
Child terms with annotated genes: RNA biosynthesis > RNA polymerase II-dependent transcription > transcription elongation > PAF1C transcription initiation and elongation complex > component ELF7/PAF1 (1); RNA biosynthesis > RNA polymerase II-dependent transcription > transcription elongation > PAF1C transcription initiation and elongation complex > component VIP4/LEO1 (1); RNA biosynthesis > RNA polymerase II-dependent transcription > transcription elongation > PAF1C transcription initiation and elongation complex > component VIP5/RTF1 (3); RNA biosynthesis > RNA polymerase II-dependent transcription > transcription elongation > PAF1C transcription initiation and elongation complex > component VIP6/CTR9 (1); RNA biosynthesis > RNA polymerase II-dependent transcription > transcription elongation > PAF1C transcription initiation and elongation complex > component CDC73/PHP (1); RNA biosynthesis > RNA polymerase II-dependent transcription > transcription elongation > PAF1C transcription initiation and elongation complex > component VIP3/SKI8 (1)
